Lipoic acid metabolism - Yoonia phaeophyticola
KEGG pathway yphy00785
Organism: Yoonia phaeophyticola (Prokaryotes > Bacteria > Alphaproteobacteria > Yoonia)
Genes are placed on KEGG's reference pathway by orthology. The organism may not use every step.
Class: Metabolism > Metabolism of cofactors and vitamins

Lipoic acid biosynthesis, plants and bacteria, octanoyl-ACP => dihydrolipoyl-E2/H (module M00881, complete in this genome):
Step 1: Octanoyl-[acp] => [Lipoyl-carrier protein E2]-N6-octanoyl-L-lysine. Octanoyl-[acp] + Lipoyl-carrier protein E2 <=> [Lipoyl-carrier protein E2]-N6-octanoyl-L-lysine + Acyl-carrier protein (R12427, EC 2.3.1.181). Catalysed by lipoyl(octanoyl) transferase: lipB (AABB29_14515).
Step 2: [Lipoyl-carrier protein E2]-N6-octanoyl-L-lysine => Enzyme N6-(dihydrolipoyl)lysine. [Lipoyl-carrier protein E2]-N6-octanoyl-L-lysine + [Fe-S] cluster scaffold protein carrying a [4Fe-4S]2+ cluster + 2 S-Adenosyl-L-methionine + 2 Reduced [2Fe-2S] ferredoxin + 8 H+ <=> Enzyme N6-(dihydrolipoyl)lysine + [Fe-S] cluster scaffold protein + 2 Hydrogen sulfide + 4 Fe2+ + 2 L-Methionine + 2 5'-Deoxyadenosine + 2 Oxidized [2Fe-2S] ferredoxin (R12423, EC 2.8.1.8). Catalysed by lipoyl synthase: lipA (AABB29_11955).
Step 3: From the substrate of step 1: Octanoyl-[acp] => [Glycine cleavage system H]-N6-octanoyl-L-lysine. Octanoyl-[acp] + Glycine cleavage system H <=> [Glycine cleavage system H]-N6-octanoyl-L-lysine + Acyl-carrier protein (R12428, EC 2.3.1.181). Catalysed by lipoyl(octanoyl) transferase: lipB.
Step 4: [Glycine cleavage system H]-N6-octanoyl-L-lysine => Dihydrolipoylprotein. [Glycine cleavage system H]-N6-octanoyl-L-lysine + [Fe-S] cluster scaffold protein carrying a [4Fe-4S]2+ cluster + 2 S-Adenosyl-L-methionine + 2 Reduced [2Fe-2S] ferredoxin + 8 H+ <=> Dihydrolipoylprotein + [Fe-S] cluster scaffold protein + 2 Hydrogen sulfide + 4 Fe2+ + 2 L-Methionine + 2 5'-Deoxyadenosine + 2 Oxidized [2Fe-2S] ferredoxin (R12424, EC 2.8.1.8). Catalysed by lipoyl synthase: lipA.

Glycine cleavage system (module M00621, partly present):
Step 1: Glycine + Lipoylprotein => [Protein]-S8-aminomethyldihydrolipoyllysine + CO2. Reaction R03425. No gene is listed for this step.
Step 2: [Protein]-S8-aminomethyldihydrolipoyllysine + Tetrahydrofolate <=> Dihydrolipoylprotein + 5,10-Methylenetetrahydrofolate + Ammonia (R04125, EC 2.1.2.10). Catalysed by glycine cleavage system T protein (aminomethyltransferase): AABB29_00915.
Step 3: Dihydrolipoylprotein <=> Lipoylprotein. Dihydrolipoylprotein + NAD+ <=> Lipoylprotein + NADH + H+ (R03815, EC 1.8.1.4). Catalysed by dihydrolipoyl dehydrogenase: lpdA (AABB29_19065).
Step 4: From the substrate of step 2: Glycine + Tetrahydrofolate => Ammonia + 5,10-Methylenetetrahydrofolate. Glycine + Tetrahydrofolate + NAD+ <=> 5,10-Methylenetetrahydrofolate + Ammonia + CO2 + NADH + H+ (R01221, EC 1.4.1.27). Catalysed by dihydrolipoyl dehydrogenase: lpdA; glycine cleavage system T protein (aminomethyltransferase): AABB29_00915.

Further reactions:
  Pyruvate + Thiamin diphosphate => 2-(alpha-Hydroxyethyl)thiamine diphosphate. Pyruvate + Thiamin diphosphate <=> 2-(alpha-Hydroxyethyl)thiamine diphosphate + CO2 (R00014, EC 1.2.4.1). Catalysed by pyruvate dehydrogenase E1 component subunit alpha: pdhA (AABB29_15280); pyruvate dehydrogenase E1 component subunit beta: AABB29_15285; pyruvate dehydrogenase E1 component: AABB29_19095.
  2-(alpha-Hydroxyethyl)thiamine diphosphate + Enzyme N6-(lipoyl)lysine <=> [Dihydrolipoyllysine-residue acetyltransferase] S-acetyldihydrolipoyllysine + Thiamin diphosphate (R03270, EC 1.2.4.1). Catalysed by pyruvate dehydrogenase E1 component subunit alpha: pdhA; pyruvate dehydrogenase E1 component subunit beta: AABB29_15285; pyruvate dehydrogenase E1 component: AABB29_19095.
  Enzyme N6-(dihydrolipoyl)lysine <=> Enzyme N6-(lipoyl)lysine. Enzyme N6-(dihydrolipoyl)lysine + NAD+ <=> Enzyme N6-(lipoyl)lysine + NADH + H+ (R07618, EC 1.8.1.4). Catalysed by dihydrolipoyl dehydrogenase: lpdA.
  2-Oxoglutarate + Thiamin diphosphate => 3-Carboxy-1-hydroxypropyl-ThPP. 2-Oxoglutarate + Thiamin diphosphate <=> 3-Carboxy-1-hydroxypropyl-ThPP + CO2 (R00621, EC 1.2.4.2). Catalysed by 2-oxoglutarate dehydrogenase E1 component: AABB29_19045.
  3-Carboxy-1-hydroxypropyl-ThPP + Enzyme N6-(lipoyl)lysine <=> [Dihydrolipoyllysine-residue succinyltransferase] S-succinyldihydrolipoyllysine + Thiamin diphosphate (R03316, EC 1.2.4.2). Catalysed by 2-oxoglutarate dehydrogenase E1 component: AABB29_19045.
  [Dihydrolipoyllysine-residue succinyltransferase] S-glutaryldihydrolipoyllysine => Enzyme N6-(dihydrolipoyl)lysine + Glutaryl-CoA. Glutaryl-CoA + Enzyme N6-(dihydrolipoyl)lysine <=> CoA + [Dihydrolipoyllysine-residue succinyltransferase] S-glutaryldihydrolipoyllysine (R02571, EC 2.3.1.61). Catalysed by 2-oxoglutarate dehydrogenase E2 component (dihydrolipoamide succinyltransferase): odhB (AABB29_19050).
  [Dihydrolipoyllysine-residue succinyltransferase] S-succinyldihydrolipoyllysine => Succinyl-CoA + Enzyme N6-(dihydrolipoyl)lysine. Succinyl-CoA + Enzyme N6-(dihydrolipoyl)lysine <=> CoA + [Dihydrolipoyllysine-residue succinyltransferase] S-succinyldihydrolipoyllysine (R02570, EC 2.3.1.61). Catalysed by 2-oxoglutarate dehydrogenase E2 component (dihydrolipoamide succinyltransferase): odhB.

Modules complete in this genome:
  Lipoic acid biosynthesis, plants and bacteria, octanoyl-ACP => dihydrolipoyl-E2/H (M00881)
